IMP biosynthesis via salvage pathway in Moesziomyces antarcticus

Class: Purine metabolism. Proteins placed by automatic annotation (unreviewed entries).

Other members. Genes: PAN0_013d4678 (A0A081CIG0), PSANT_05184 (A0A5C3FTD9)
